AGORA2 Proteus mirabilis AOUC 001: Vitamin B2 metabolism
Organism: Proteus mirabilis AOUC 001
12 reactions and 13 genes.
Reactions are grouped by the subsystem they have in other AGORA2 strains.

- D-ribulose 5-phosphate(2-) -> 3,4-dihydroxy-2-butanone 4-phosphate + Formate + proton in the cytoplasm. 3,4-Dihydroxy-2-butanone-4-phosphate synthase (EC 4.1.99.12), encoded by Proteus_mirabilis_AOUC_001__.RAST.CDS.609 and Proteus_mirabilis_AOUC_001__.RAST.CDS.1824.
- 4-(1-D-Ribitylamino)-5-aminouracil + 3,4-dihydroxy-2-butanone 4-phosphate -> 6,7-Dimethyl-8-(1-D-ribityl)lumazine + 2 Water + hydrogenphosphate in the cytoplasm. riboflavin synthase (EC 2.5.1.9), encoded by Proteus_mirabilis_AOUC_001__.RAST.CDS.3256.
- 2 6,7-Dimethyl-8-(1-D-ribityl)lumazine -> 4-(1-D-Ribitylamino)-5-aminouracil + Riboflavin in the cytoplasm. riboflavin synthase (EC 2.5.1.9), encoded by Proteus_mirabilis_AOUC_001__.RAST.CDS.1741.
- ATP + Riboflavin -> ADP + FMN + proton in the cytoplasm. Riboflavin Kinase (EC 2.7.1.26), encoded by Proteus_mirabilis_AOUC_001__.RAST.CDS.3323 and Proteus_mirabilis_AOUC_001__.RAST.CDS.3323.
- ATP + FMN + proton -> Flavin adenine dinucleotide oxidized + Diphosphate in the cytoplasm. FMN Adenylyltransferase (EC 2.7.7.2), encoded by Proteus_mirabilis_AOUC_001__.RAST.CDS.3323 and Proteus_mirabilis_AOUC_001__.RAST.CDS.3323.
- 4 Fe2+ + 4 proton + O2 -> 4 Fe3+ + 2 Water in the cytoplasm. Ferroxidase (EC 1.16.3.1), encoded by Proteus_mirabilis_AOUC_001__.RAST.CDS.2611 or Proteus_mirabilis_AOUC_001__.RAST.CDS.1228.
- GTP + 3 Water -> 2,5-Diamino-6-hydroxy-4-(5-phosphoribosylamino)-pyrimidine + Formate + 2 proton + Diphosphate in the cytoplasm. GTP cyclohydrolase II (EC 3.5.4.25), encoded by Proteus_mirabilis_AOUC_001__.RAST.CDS.1824.
- 2,5-Diamino-6-hydroxy-4-(5-phosphoribosylamino)-pyrimidine + Water + proton -> 5-Amino-6-(5-phosphoribosylamino)uracil + Ammonium in the cytoplasm. diaminohydroxyphosphoribosylaminopyrimidine deaminase (EC 3.5.4.26), encoded by Proteus_mirabilis_AOUC_001__.RAST.CDS.3257 and Proteus_mirabilis_AOUC_001__.RAST.CDS.3257.
- 5-Amino-6-(5-phosphoribosylamino)uracil + proton + Nicotinamide adenine dinucleotide phosphate - reduced -> 5-Amino-6-(5-phosphoribitylamino)uracil + Nicotinamide adenine dinucleotide phosphate in the cytoplasm. 5-amino-6-(5-phosphoribosylamino)uracil reductase (EC 1.1.1.193), encoded by Proteus_mirabilis_AOUC_001__.RAST.CDS.3257.
- 5-Amino-6-(5-phosphoribitylamino)uracil + Water -> 4-(1-D-Ribitylamino)-5-aminouracil + hydrogenphosphate in the cytoplasm. pyrimidine phosphatase (EC 3.1.3.-), no gene assigned.
- ATP + GTP -> AMP + Guanosine 3-diphosphate 5-triphosphate + proton in the cytoplasm. GTP diphosphokinase (EC 2.7.6.5), encoded by Proteus_mirabilis_AOUC_001__.RAST.CDS.3132 or Proteus_mirabilis_AOUC_001__.RAST.CDS.237.
- Water + NMN -> hydrogenphosphate + N-Ribosylnicotinamide in the cytoplasm. 5-Nucleotidase (dTMP) (EC 3.1.3.35, 3.1.3.5, 3.1.3.89), encoded by Proteus_mirabilis_AOUC_001__.RAST.CDS.3287 or Proteus_mirabilis_AOUC_001__.RAST.CDS.788 or Proteus_mirabilis_AOUC_001__.RAST.CDS.2508.

Genes: Proteus_mirabilis_AOUC_001__.RAST.CDS.3257, Proteus_mirabilis_AOUC_001__.RAST.CDS.609, Proteus_mirabilis_AOUC_001__.RAST.CDS.1824, Proteus_mirabilis_AOUC_001__.RAST.CDS.2611, Proteus_mirabilis_AOUC_001__.RAST.CDS.1228, Proteus_mirabilis_AOUC_001__.RAST.CDS.3323, Proteus_mirabilis_AOUC_001__.RAST.CDS.3132, Proteus_mirabilis_AOUC_001__.RAST.CDS.237, Proteus_mirabilis_AOUC_001__.RAST.CDS.3287, Proteus_mirabilis_AOUC_001__.RAST.CDS.788, Proteus_mirabilis_AOUC_001__.RAST.CDS.2508, Proteus_mirabilis_AOUC_001__.RAST.CDS.3256, Proteus_mirabilis_AOUC_001__.RAST.CDS.1741